EMBL GEMs Patulibacter americanus DSM 16676: Sulfur metabolism
Organism: Patulibacter americanus DSM 16676
4 reactions and 2 genes.
The model file names no subsystems; reactions are grouped by the subsystem or pathway that their identifiers have in BiGG, VMH, KEGG or MetaCyc, so a group may be only a fragment of its pathway.

reaction | equation | compartment | EC | gene rule | PMID
APSR: Adenosine 5'-phosphosulfate reductase; | Adenosine 5'-phosphosulfate + Reduced thioredoxin => AMP + 2 H+ + Sulfite + Oxidized thioredoxin | cytosol | 1.8.4.10 | WP_022929900.1 | -
TSULR3e: Thiosulfate Reductase | 2 Reduced glutathione + Thiosulfate <=> Oxidized glutathione + Hydrogen sulfide + Sulfite | cytosol | 2.8.1.3 | - | -
FDMOtau: FMNH2 dependent monooxygenase | Reduced FMN + O2 + Taurine => Aminoacetaldehyde + FMN + H+ + H2O + Sulfite | cytosol | - | WP_028721789.1 | -
MSULR: Metanesulfonate reductase  NADPH2 | 3 H2O + 3 Nicotinamide adenine dinucleotide phosphate + Methanethiol <=> 4 H+ + Methanesulfonate + 3 Nicotinamide adenine dinucleotide phosphate - reduced | cytosol | 1.8.2.2 | - | -